L-methionine biosynthesis via salvage pathway in Pseudohongiella spirulinae

Class: Amino-acid biosynthesis. Proteins placed by automatic annotation (unreviewed entries).

Sub-pathway: L-methionine from S-methyl-5-thio-alpha-D-ribose 1-phosphate
Step 1 of 6: S-methyl-5-thioribose-1-phosphate isomerase (EC 5.3.1.23). Genes: mtnA (PS2015_779, A0A0S2KBS2)
  5-(methylsulfanyl)-alpha-D-ribose 1-phosphate = 5-(methylsulfanyl)-D-ribulose 1-phosphate [RHEA:19989]
Step 2 of 6: methylthioribulose 1-phosphate dehydratase (EC 4.2.1.109). Genes: mtnB (PS2015_1801, A0A0S2KED3)
  5-(methylsulfanyl)-D-ribulose 1-phosphate = 5-methylsulfanyl-2,3-dioxopentyl phosphate + H2O [RHEA:15549]
Step 3 of 6: acireductone synthase (EC 3.1.3.77). Genes: mtnC (PS2015_1799, A0A0S2KDR1)
  5-methylsulfanyl-2,3-dioxopentyl phosphate + H2O = 1,2-dihydroxy-5-(methylsulfanyl)pent-1-en-3-one + phosphate [RHEA:21700]
Step 5 of 6: acireductone dioxygenase (Ni(2+)-requiring) (EC 1.13.11.53); acireductone dioxygenase (Fe(2+)-requiring) (EC 1.13.11.54). Genes: mtnD (PS2015_1800, A0A0S2KES7)
  1,2-dihydroxy-5-(methylsulfanyl)pent-1-en-3-one + O2 = 3-(methylsulfanyl)propanoate + CO + formate + 2 H(+) [RHEA:14161]
  1,2-dihydroxy-5-(methylsulfanyl)pent-1-en-3-one + O2 = 4-methylsulfanyl-2-oxobutanoate + formate + 2 H(+) [RHEA:24504]
